Pathway: Ubiquinone and other terpenoid-quinone biosynthesis - Gimibacter soli
KEGG pathway gso00130
Organism: Gimibacter soli (Prokaryotes > Bacteria > Alphaproteobacteria > Gimibacter)
Genes are placed on KEGG's reference pathway by orthology. The organism may not use every step.
Class: Metabolism > Metabolism of cofactors and vitamins

Ubiquinone biosynthesis, O2-independent, prokaryotes, chorismate (+ polyprenyl-PP) => ubiquinol (module M00989, partly present):
Step 1: Chorismate <=> 4-Hydroxybenzoate. Reaction R01302. No gene is listed for this step.
Step 2: 4-Hydroxybenzoate + all-trans-Polyprenyl diphosphate => 4-Hydroxy-3-polyprenylbenzoate. all-trans-Polyprenyl diphosphate + 4-Hydroxybenzoate <=> 4-Hydroxy-3-polyprenylbenzoate + Diphosphate (R05000, EC 2.5.1.39). Catalysed by 4-hydroxybenzoate polyprenyltransferase: ubiA (PH603_14100).
Step 3: 4-Hydroxy-3-polyprenylbenzoate => 2-Polyprenylphenol. 2-Polyprenylphenol + CO2 <=> 4-Hydroxy-3-polyprenylbenzoate (R04985, EC 4.1.1.98). Catalysed by 4-hydroxy-3-polyprenylbenzoate decarboxylase: PH603_14860; flavin prenyltransferase: PH603_15345.
Step 4: 2-Polyprenylphenol => 2-Polyprenyl-6-hydroxyphenol. 2-Polyprenylphenol + Prephenate + Acceptor <=> 2-Polyprenyl-6-hydroxyphenol + Phenylpyruvate + CO2 + Reduced acceptor (R13439, EC 1.97.1.15). Catalysed by 2-(all-trans-polyprenyl)phenol 6-hydroxylase (prephenate) UbiU: PH603_07220; 2-(all-trans-polyprenyl)phenol 6-hydroxylase (prephenate) UbiV: PH603_07225.
Step 5: 2-Polyprenyl-6-hydroxyphenol => 2-Polyprenyl-6-methoxyphenol. 2-Polyprenyl-6-hydroxyphenol + S-Adenosyl-L-methionine <=> 2-Polyprenyl-6-methoxyphenol + S-Adenosyl-L-homocysteine (R08769, EC 2.1.1.222). Catalysed by 2-polyprenyl-6-hydroxyphenyl methylase / 3-demethylubiquinone-9 3-methyltransferase: ubiG (PH603_00085).
Step 6: 2-Polyprenyl-6-methoxyphenol => 2-Methoxy-6-all-trans-polyprenyl-1,4-benzoquinol. 2-Polyprenyl-6-methoxyphenol + Prephenate + Acceptor <=> 2-Methoxy-6-all-trans-polyprenyl-1,4-benzoquinol + Phenylpyruvate + CO2 + Reduced acceptor (R13440, EC 1.97.1.15). Catalysed by 2-(all-trans-polyprenyl)phenol 6-hydroxylase (prephenate) UbiU: PH603_07220; 2-(all-trans-polyprenyl)phenol 6-hydroxylase (prephenate) UbiV: PH603_07225.
Step 7: 2-Methoxy-6-all-trans-polyprenyl-1,4-benzoquinol => 5-Methoxy-2-methyl-3-(all-trans-polyprenyl)benzene-1,4-diol. S-Adenosyl-L-methionine + 2-Methoxy-6-all-trans-polyprenyl-1,4-benzoquinol <=> S-Adenosyl-L-homocysteine + 5-Methoxy-2-methyl-3-(all-trans-polyprenyl)benzene-1,4-diol (R09737, EC 2.1.1.201). Catalysed by demethylmenaquinone methyltransferase / 2-methoxy-6-polyprenyl-1,4-benzoquinol methylase: ubiE (PH603_01170).
Step 8: 5-Methoxy-2-methyl-3-(all-trans-polyprenyl)benzene-1,4-diol => 3-Demethylubiquinol. 5-Methoxy-2-methyl-3-(all-trans-polyprenyl)benzene-1,4-diol + Prephenate + Acceptor <=> 3-Demethylubiquinol + Phenylpyruvate + CO2 + Reduced acceptor (R13441, EC 1.97.1.15). Catalysed by 2-(all-trans-polyprenyl)phenol 6-hydroxylase (prephenate) UbiU: PH603_07220; 2-(all-trans-polyprenyl)phenol 6-hydroxylase (prephenate) UbiV: PH603_07225.
Step 9: 3-Demethylubiquinol => Ubiquinol. S-Adenosyl-L-methionine + 3-Demethylubiquinol <=> S-Adenosyl-L-homocysteine + Ubiquinol (R12657, EC 2.1.1.64). Catalysed by 2-polyprenyl-6-hydroxyphenyl methylase / 3-demethylubiquinone-9 3-methyltransferase: ubiG.

Ubiquinone biosynthesis, prokaryotes, chorismate (+ polyprenyl-PP) => ubiquinol (module M00117, partly present):
Step 1: Chorismate <=> 4-Hydroxybenzoate. Reaction R01302. No gene is listed for this step.
Step 2: 4-Hydroxybenzoate + all-trans-Polyprenyl diphosphate => 4-Hydroxy-3-polyprenylbenzoate. Reaction R05000 (ubiA), as in step 2 of module M00989.
Step 3: 4-Hydroxy-3-polyprenylbenzoate => 2-Polyprenylphenol. Reaction R04985 (PH603_14860, PH603_15345), as in step 3 of module M00989.
Step 4: 2-Polyprenylphenol => 2-Polyprenyl-6-hydroxyphenol. Reaction R08768. No gene is listed for this step.
Step 5: 2-Polyprenyl-6-hydroxyphenol => 2-Polyprenyl-6-methoxyphenol. Reaction R08769 (ubiG), as in step 5 of module M00989.
Step 6: 2-Polyprenyl-6-methoxyphenol => 2-Methoxy-6-all-trans-polyprenyl-1,4-benzoquinol. 2-Polyprenyl-6-methoxyphenol + Oxygen <=> 2-Methoxy-6-all-trans-polyprenyl-1,4-benzoquinol + H2O (R12658, EC 1.14.13.-). Catalysed by 2-octaprenyl-6-methoxyphenol hydroxylase: PH603_02420.
Step 7: 2-Methoxy-6-all-trans-polyprenyl-1,4-benzoquinol => 5-Methoxy-2-methyl-3-(all-trans-polyprenyl)benzene-1,4-diol. Reaction R09737 (ubiE), as in step 7 of module M00989.
Step 8: 5-Methoxy-2-methyl-3-(all-trans-polyprenyl)benzene-1,4-diol => 3-Demethylubiquinol. 5-Methoxy-2-methyl-3-(all-trans-polyprenyl)benzene-1,4-diol + Reduced acceptor + Oxygen <=> 3-Demethylubiquinol + Acceptor + H2O (R12067, EC 1.14.99.60). Catalysed by 3-demethoxyubiquinol 3-hydroxylase: PH603_04280.
Step 9: 3-Demethylubiquinol => Ubiquinol. Reaction R12657 (ubiG), as in step 9 of module M00989.

Further reactions:
Demethylmenaquinol => Menaquinol. Demethylmenaquinol + S-Adenosyl-L-methionine <=> Menaquinol + S-Adenosyl-L-homocysteine (R09736, EC 2.1.1.163). Catalysed by demethylmenaquinone methyltransferase / 2-methoxy-6-polyprenyl-1,4-benzoquinol methylase: ubiE.
Phylloquinone => Phylloquinol. Phylloquinone + NADH + H+ <=> Phylloquinol + NAD+ (R03816, EC 1.6.5.2). Catalysed by NAD(P)H dehydrogenase (quinone): wrbA (PH603_12045).
Links 2-Polyprenyl-3-methyl-6-methoxy-1,4-benzoquinone and 2-Polyprenyl-3-methyl-5-hydroxy-6-methoxy-1,4-benzoquinone. 2-Polyprenyl-3-methyl-6-methoxy-1,4-benzoquinone + Reduced acceptor + Oxygen <=> 2-Polyprenyl-3-methyl-5-hydroxy-6-methoxy-1,4-benzoquinone + Acceptor + H2O (R08775, EC 1.14.13.-). Catalysed by 3-demethoxyubiquinol 3-hydroxylase: PH603_04280.
Menaquinone => Menaquinol. Menaquinone + H+ + NADH <=> Menaquinol + NAD+ (R02964, EC 1.6.5.2). Catalysed by NAD(P)H dehydrogenase (quinone): wrbA.
3-(4-Hydroxyphenyl)pyruvate => Homogentisate. 3-(4-Hydroxyphenyl)pyruvate + Oxygen <=> Homogentisate + CO2 (R02521, EC 1.13.11.27). Catalysed by 4-hydroxyphenylpyruvate dioxygenase: hppD (PH603_08995).
2-Polyprenyl-6-methoxyphenol + Oxygen <=> 2-Polyprenyl-6-methoxy-1,4-benzoquinone + H2O (R08773, EC 1.14.13.-). Catalysed by 2-octaprenyl-6-methoxyphenol hydroxylase: PH603_02420.
2-Polyprenyl-6-methoxy-1,4-benzoquinone + S-Adenosyl-L-methionine <=> 2-Polyprenyl-3-methyl-6-methoxy-1,4-benzoquinone + S-Adenosyl-L-homocysteine (R08774). Catalysed by demethylmenaquinone methyltransferase / 2-methoxy-6-polyprenyl-1,4-benzoquinol methylase: ubiE.

Other genes on the map:
PH603_07215: SCP2 sterol-binding domain-containing protein [K24843]
